Protein biosynthesis > organelle machinery > plastidial ribosome > large ribosomal subunit proteome > component psRPL23
Aegilops tauschii, MapMan bin assignment (PLAZA 5.0)

Identifier: 17.7.2.1.21
Parent bin: Protein biosynthesis > organelle machinery > plastidial ribosome > large ribosomal subunit proteome

Genes assigned to this bin (7):
AET5Gv20016000 AET0Gv20053800 AET2Gv20535800 AET6Gv20673100 AET4Gv20087200 AET5Gv20842400 AET0Gv20064200
